Selenocysteinyl-tRNA(Sec) biosynthesis in Leptonychotes weddellii

Class: Aminoacyl-tRNA biosynthesis. Proteins placed by automatic annotation (unreviewed entries).

Sub-pathway: L-seryl-tRNA(Sec) from L-serine and tRNA(Sec)
Step 1 of 1: serine--tRNA ligase (EC 6.1.1.11). Genes: SARS2 (A0A7F8RAM3)
  tRNA(Ser) + L-serine + ATP = L-seryl-tRNA(Ser) + AMP + diphosphate + H(+) [RHEA:12292]
  tRNA(Sec) + L-serine + ATP = L-seryl-tRNA(Sec) + AMP + diphosphate + H(+) [RHEA:42580]
Step 1 of 1: serine--tRNA ligase (EC 6.1.1.11). Genes: SARS2 (A0A2U3Y6Y0)
  tRNA(Sec) + L-serine + ATP = L-seryl-tRNA(Sec) + AMP + diphosphate + H(+) [RHEA:42580]
  tRNA(Ser) + L-serine + ATP = L-seryl-tRNA(Ser) + AMP + diphosphate + H(+) [RHEA:12292]

Sub-pathway: selenocysteinyl-tRNA(Sec) from L-seryl-tRNA(Sec) (archaeal/eukaryal route)
Step 2 of 2: O-phospho-L-seryl-tRNA(Sec):L-selenocysteinyl-tRNA synthase (EC 2.9.1.2). Genes: SEPSECS (A0A2U3YLQ4)
  O-phospho-L-seryl-tRNA(Sec) + selenophosphate + H2O = L-selenocysteinyl-tRNA(Sec) + 2 phosphate [RHEA:25041]

Not placed at a step:
Other members. Genes: SARS1 (A0A2U3YGN3)
